RNA processing > RNA homeostasis > mRNA deadenylation-dependent decay > mRNA deadenylation > CCR4-NOT complex > component NOT3/5
Cucumis sativus, MapMan bin assignment (MapMan store resource 536)

Identifier: 16.4.3.1.2.5
Parent bin: RNA processing > RNA homeostasis > mRNA deadenylation-dependent decay > mRNA deadenylation > CCR4-NOT complex

Genes assigned to this bin (1):
- csav3_3g043330
